A KEGG organism pathway
Organism: Shewanella woodyi (Prokaryotes > Bacteria > other Gammaproteobacteria > Shewanella)
Genes are placed on KEGG's reference pathway by orthology. The organism may not use every step.

## Genes
- Swoo_2607: DNA polymerase III, epsilon subunit [K02342; EC 2.7.7.7]
- Swoo_2197: DNA polymerase III, epsilon subunit [K02342; EC 2.7.7.7]
- Swoo_2834: Exonuclease RNase T and DNA polymerase III [K02342; EC 2.7.7.7]
- Swoo_3266: DNA polymerase III, alpha subunit [K02337; EC 2.7.7.7]
- Swoo_1793: DNA polymerase III, subunits gamma and tau [K02343; EC 2.7.7.7]
- Swoo_1983: DNA polymerase III, delta prime subunit [K02341; EC 2.7.7.7]
- Swoo_3704: DNA polymerase III, delta subunit [K02340; EC 2.7.7.7]
- Swoo_1060: DNA polymerase III chi subunit HolC [K02339; EC 2.7.7.7]
- Swoo_0002: DNA polymerase III, beta subunit [K02338; EC 2.7.7.7]
- Swoo_4207: replicative DNA helicase [K02314; EC 5.6.2.3]
- Swoo_1154: DNA primase [K02316; EC 2.7.7.101]
- Swoo_0640: single-strand binding protein [K03111]
- Swoo_2608: Ribonuclease H [K03469; EC 3.1.26.4]
- Swoo_3186: ribonuclease H [K03469; EC 3.1.26.4]
- Swoo_3267: Ribonuclease H [K03470; EC 3.1.26.4]
- Swoo_0060: DNA polymerase I [K02335; EC 2.7.7.7]
- Swoo_2847: DNA ligase, NAD-dependent [K01972; EC 6.5.1.2]

Name of this pathway: DNA replication - Shewanella woodyi
KEGG pathway swd03030
Class: Genetic Information Processing > Replication and repair

A complex network of interacting proteins and enzymes is required for DNA replication. Generally, DNA replication follows a multistep enzymatic pathway. At the DNA replication fork, a DNA helicase (DnaB or MCM complex) precedes the DNA synthetic machinery and unwinds the duplex parental DNA in cooperation with the SSB or RPA. On the leading strand, replication occurs continuously in a 5 to 3 direction, whereas on the lagging strand, DNA replication occurs discontinuously by synthesis and joining of short Okazaki fragments. In prokaryotes, the leading strand replication apparatus consists of a DNA polymerase (pol III core), a sliding clamp (beta), and a clamp loader (gamma delta complex). The DNA primase (DnaG) is needed to form RNA primers. Normally, during replication of the lagging-strand DNA template, an RNA primer is removed either by an RNase H or by the 5 to 3 exonuclease activity of DNA pol I, and the DNA ligase joins the Okazaki fragments. In eukaryotes, three DNA polymerases (alpha, delta, and epsilon) have been identified. DNA primase forms a permanent complex with DNA polymerase alpha. PCNA and RFC function as a clamp and a clamp loader. FEN 1 and RNase H1 remove the RNA from the Okazaki fragments and DNA ligase I joins the DNA.
